Organism: Homo sapiens

Components:
1. PLEKHN1 (Pleckstrin homology domain-containing family N member 1, UniProt Q494U1)
2. ELP3 (Elongator complex protein 3, UniProt Q9H9T3)

hu.MAP: huMAP3_06817.1
Evidence: machine learning method evidence used in automatic assertion (ECO:0008004)

Complex: Predicted complex ELP3-PLEKHN1
Complex Portal accession: CPX-21967